Homologous recombination - Gymnodinialimonas sp. 57CJ19
KEGG pathway gyj03440
Organism: Gymnodinialimonas sp. 57CJ19 (Prokaryotes > Bacteria > Alphaproteobacteria > Gymnodinialimonas)
Derived from the reference map by orthology, which does not show that the pathway is active here.
Class: Genetic Information Processing > Replication and repair

[Genes]
  recJ (AADW23_09855): (GenBank) single-stranded-DNA-specific exonuclease RecJ [K07462; EC 3.1.-.-]
  ssb (AADW23_12100): (GenBank) single-stranded DNA-binding protein [K03111]
  recF (AADW23_02970): (GenBank) DNA replication/repair protein RecF [K03629]
  recO (AADW23_05305): (GenBank) DNA repair protein RecO [K03584]
  recR (AADW23_01825): (GenBank) recombination mediator RecR [K06187]
  recA (AADW23_14885): (GenBank) recombinase RecA [K03553]
  polA (AADW23_11295): (GenBank) DNA polymerase I [K02335; EC 2.7.7.7]
  ruvA (AADW23_00470): (GenBank) Holliday junction branch migration protein RuvA [K03550]
  ruvB (AADW23_00465): (GenBank) Holliday junction branch migration DNA helicase RuvB [K03551; EC 5.6.2.4]
  ruvC (AADW23_00475): (GenBank) crossover junction endodeoxyribonuclease RuvC [K01159; EC 3.1.21.10]
  recG (AADW23_14190): (GenBank) ATP-dependent DNA helicase RecG [K03655; EC 5.6.2.4]
  dnaE (AADW23_07490): (GenBank) DNA polymerase III subunit alpha [K02337; EC 2.7.7.7]
  dnaN (AADW23_02965): (GenBank) DNA polymerase III subunit beta [K02338; EC 2.7.7.7]
  AADW23_01815: DNA polymerase III subunit gamma/tau [K02343; EC 2.7.7.7]
  holA (AADW23_04705): (GenBank) DNA polymerase III subunit delta [K02340; EC 2.7.7.7]
  AADW23_08715: DNA polymerase III subunit delta' [K02341; EC 2.7.7.7]
  dnaQ (AADW23_03595): (GenBank) DNA polymerase III subunit epsilon [K02342; EC 2.7.7.7]
  AADW23_11760: DNA polymerase III subunit chi [K02339; EC 2.7.7.7]
  AADW23_00125: primosomal protein N' [K04066; EC 5.6.2.4]
